Organism: Geopseudomonas guangdongensis. Proteins placed by automatic annotation (unreviewed entries).

Member: thymidylate synthase (EC 2.1.1.45). Genes: thyA (SAMN05216580_0889, A0A1H2EX05)
  dUMP + (6R)-5,10-methylene-5,6,7,8-tetrahydrofolate = 7,8-dihydrofolate + dTMP [RHEA:12104]

Pathway: dTTP biosynthesis (pyrimidine metabolism) in Geopseudomonas guangdongensis.
